Phosphatidylethanolamine biosynthesis in Cardiobacterium valvarum

Class: Phospholipid metabolism. Proteins placed by automatic annotation (unreviewed entries).

Sub-pathway: phosphatidylethanolamine from CDP-diacylglycerol
Step 2 of 2: phosphatidylserine decarboxylase (EC 4.1.1.65). Genes: psd (NCTC13294_00292, A0A381DZ06)
  a 1,2-diacyl-sn-glycero-3-phospho-L-serine + H(+) = a 1,2-diacyl-sn-glycero-3-phosphoethanolamine + CO2 [RHEA:20828]
